# Lysine degradation - Comamonas sediminis
KEGG pathway csen00310
Organism: Comamonas sediminis (Prokaryotes > Bacteria > Betaproteobacteria > Comamonas)
Projected from a reference pathway through KEGG orthologs, so not all of it need apply to this organism.
Class: Metabolism > Amino acid metabolism

Reactions:
  5-Aminopentanoate <=> 5-Oxopentanoate. 5-Aminopentanoate + 2-Oxoglutarate <=> 5-Oxopentanoate + L-Glutamate (R02274, EC 2.6.1.48). Catalysed by 4-aminobutyrate aminotransferase / (S)-3-amino-2-methylpropionate transaminase / 5-aminovalerate transaminase: ACQYWY_12065.
  5-Oxopentanoate <=> Glutarate. 5-Oxopentanoate + NAD+ + H2O <=> Glutarate + NADH + H+ (R02401, EC 1.2.1.20). Catalysed by succinate-semialdehyde dehydrogenase / glutarate-semialdehyde dehydrogenase: ACQYWY_06645, ACQYWY_15560, ACQYWY_18960.
  Glutarate => Glutaryl-CoA. Glutarate + Succinyl-CoA <=> Glutaryl-CoA + Succinate (R13035, EC 2.8.3.-). Catalysed by glutaryl-CoA transferase: ACQYWY_09075, ACQYWY_22680.
  Glutaryl-CoA => Crotonoyl-CoA. Glutaryl-CoA + Electron-transferring flavoprotein <=> Crotonoyl-CoA + Reduced electron-transferring flavoprotein + CO2 (R02488, EC 1.3.8.6). Catalysed by glutaryl-CoA dehydrogenase: ACQYWY_22685.
  Crotonoyl-CoA => (S)-3-Hydroxybutanoyl-CoA. (S)-3-Hydroxybutanoyl-CoA <=> Crotonoyl-CoA + H2O (R03026, EC 4.2.1.17). Catalysed by enoyl-CoA hydratase: ACQYWY_20000.
  Acetoacetyl-CoA => Acetyl-CoA. 2 Acetyl-CoA <=> CoA + Acetoacetyl-CoA (R00238, EC 2.3.1.9). Catalysed by acetyl-CoA C-acetyltransferase: ACQYWY_01695, ACQYWY_03635, bktB (ACQYWY_03945), ACQYWY_13550, ACQYWY_15535.
  D-Lysine <=> 6-Amino-2-oxohexanoate (R13034). Catalysed by D-lysine oxidase: ACQYWY_09355.
  Delta1-Piperideine-2-carboxylate => L-Pipecolate. L-Pipecolate + NADP+ <=> Delta1-Piperideine-2-carboxylate + NADPH + H+ (R02203, EC 1.5.1.21). Catalysed by delta1-piperideine-2-carboxylate reductase: ACQYWY_02660.
  L-2-Aminoadipate 6-semialdehyde <=> L-2-Aminoadipate (R13037). Catalysed by L-aminoadipate-semialdehyde dehydrogenase: amaB (ACQYWY_21215).
  2-Oxoadipate => (R)-2-Hydroxyglutarate. 2-Oxoadipate + Oxygen <=> (R)-2-Hydroxyglutarate + CO2 (R13011, EC 1.13.11.93). Catalysed by 2-oxoadipate dioxygenase/decarboxylase: hglS (ACQYWY_19745).
  [Dihydrolipoyllysine-residue succinyltransferase] S-glutaryldihydrolipoyllysine => Glutaryl-CoA. Glutaryl-CoA + Enzyme N6-(dihydrolipoyl)lysine <=> CoA + [Dihydrolipoyllysine-residue succinyltransferase] S-glutaryldihydrolipoyllysine (R02571, EC 2.3.1.61). Catalysed by 2-oxoglutarate dehydrogenase E2 component (dihydrolipoamide succinyltransferase): odhB (ACQYWY_02965).
  Enzyme N6-(dihydrolipoyl)lysine => Enzyme N6-(lipoyl)lysine. Enzyme N6-(dihydrolipoyl)lysine + NAD+ <=> Enzyme N6-(lipoyl)lysine + NADH + H+ (R07618, EC 1.8.1.4). Catalysed by dihydrolipoyl dehydrogenase: lpdA (ACQYWY_02975), lpdA (ACQYWY_03530).
  4-Trimethylammoniobutanal => 4-Trimethylammoniobutanoate. 4-Trimethylammoniobutanal + NAD+ + H2O <=> 4-Trimethylammoniobutanoate + NADH + H+ (R03283, EC 1.2.1.3). Catalysed by aldehyde dehydrogenase (NAD+): ACQYWY_04070.
